Lipoate biosynthesis in Petrotoga mobilis SJ95

Genome GCF_000018605.1 (Thermotogota); 1 of 3 orthologous groups present.

- LplA, Lipoate-protein ligase A (COG0095; EC 6.3.1.20): PMOB_RS01695 (WP_012208177.1, 259 aa)
Not found in this genome: LipA (COG0320), LipB (COG0321)
